PlantSEED subsystem: Chlorophyll Biosynthesis

Organism: Eucalyptus grandis. PlantSEED functional roles with their genes and reactions; genes were assigned by protein similarity to curated Arabidopsis enzymes.

Uroporphyrinogen III decarboxylase (EC 4.1.1.37)
  genes: Eucgr.F01239.1, Eucgr.G03125.1
  4 H+ + UroporphyrinogenIII => 4 CO2 + CoproporphyrinogenIII
Coproporphyrinogen III oxidase, aerobic (EC 1.3.3.3)
  genes: Eucgr.K01354.1
  O2 + 2 H+ + CoproporphyrinogenIII => 2 H2O + 2 CO2 + ProtoporphyrinogenIX
Protoporphyrinogen IX oxidase, aerobic, HemY (EC 1.3.3.4)
  genes: Eucgr.J02313.1, Eucgr.K00558.1
  3 O2 + 2 ProtoporphyrinogenIX <=> 6 H2O + 2 Protoporphyrin
Protoporphyrin IX Mg-chelatase subunit D (EC 6.6.1.1)
  genes: Eucgr.J00729.1
  H2O + ATP + Mg + Protoporphyrin <=> ADP + Phosphate + 3 H+ + Mg-protoporphyrin IX
Protoporphyrin IX Mg-chelatase subunit H (EC 6.6.1.1)
  genes: Eucgr.A02348.1
  H2O + ATP + Mg + Protoporphyrin <=> ADP + Phosphate + 3 H+ + Mg-protoporphyrin IX
Protoporphyrin IX Mg-chelatase subunit I (EC 6.6.1.1)
  genes: Eucgr.D00551.1, Eucgr.D00547.1
  H2O + ATP + Mg + Protoporphyrin <=> ADP + Phosphate + 3 H+ + Mg-protoporphyrin IX
Mg-protoporphyrin O-methyltransferase (EC 2.1.1.11)
  genes: Eucgr.G02043.1
  S-Adenosyl-L-methionine + Mg-protoporphyrin IX <=> S-Adenosyl-homocysteine + Mg-Protoporphyrin IX 13-monomethyl ester
Mg protoporphyrin IX monomethyl ester oxidative cyclase (aerobic) (EC 1.14.13.81)
  genes: Eucgr.A02177.1
  NADPH + O2 + H+ + Mg-Protoporphyrin IX 13-monomethyl ester => H2O + NADP + 13(1)-Hydroxy-Mg-protoporphyrin IX 13-monomethyl ester
  NADPH + O2 + H+ + 13(1)-Oxo-Mg-protoporphyrin IX 13-monomethyl ester => 2 H2O + NADP + Divinylprotochlorophyllide
  NADPH + O2 + H+ + 13(1)-Hydroxy-Mg-protoporphyrin IX 13-monomethyl ester => 2 H2O + NADP + 13(1)-Oxo-Mg-protoporphyrin IX 13-monomethyl ester
Divinyl (proto)chlorophyllide a 8-vinyl-reductase (EC 1.3.1.75)
  genes: Eucgr.H03771.1
  NADPH + H+ + Divinylprotochlorophyllide <=> NADP + monovinyl protochlorophyllide a
Geranylgeranyl diphosphate reductase (EC 1.3.1.83)
  genes: Eucgr.B03789.1, Eucgr.B00512.1
  NADPH + H+ + Tetrahydrogeranylgeranyl diphosphate => NADP + Phytyl diphosphate
  NADPH + H+ + Dihydrogeranylgeranyl diphosphate => NADP + Tetrahydrogeranylgeranyl diphosphate
  NADPH + H+ + Geranylgeranyl diphosphate => NADP + Dihydrogeranylgeranyl diphosphate
  NADPH + H+ + GG-chl a <=> NADP + dihydroGG-chl a
  NADPH + 2 H+ + tetrahydroGG-chl a <=> NADP + Chlorophyll a
  NADPH + H+ + dihydroGG-chl a <=> NADP + tetrahydroGG-chl a
Chlorophyll a synthase ChlG (EC 2.5.1.62)
  genes: Eucgr.A00535.1
  2 H+ + Chlorophyllide + Phytyl diphosphate <=> PPi + Chlorophyll a
  H+ + Geranylgeranyl diphosphate + Chlorophyllide <=> PPi + GG-chl a
Light-dependent protochlorophyllide reductase (EC 1.3.1.33)
  genes: Eucgr.F01098.1, Eucgr.A01801.1
  NADP + Chlorophyllide <=> NADPH + H+ + monovinyl protochlorophyllide a

Class: Cofactors

MetaCyc pathways covered: 3,8-divinyl-chlorophyllide a biosynthesis I (aerobic, light-dependent); chlorophyll a biosynthesis II; chlorophyll a biosynthesis I